A KEGG organism pathway
Organism: Rattus norvegicus (rat) (Eukaryotes > Animals > Mammals > Rodents)
The steps and any description are KEGG's general ones. This genome's genes are matched to them by orthology.

[Reaction sequence 1 (genes listed for only part of it)]
Step 1: D-Glucose 1-phosphate => UDP-glucose. UTP + D-Glucose 1-phosphate <=> Diphosphate + UDP-glucose (R00289, EC 2.7.7.9). Catalysed by UTP--glucose-1-phosphate uridylyltransferase: Ugp2 (289827).
Step 2: UDP-glucose => Amylose. UDP-glucose + Amylose <=> UDP + Amylose (R00292, EC 2.4.1.11). Catalysed by glycogen synthase: Gys2 (25623), Gys1 (690987); glycogenin: Gyg1 (81675).
Step 3: From the substrate of step 1: D-Glucose 1-phosphate => ADP-glucose. Reaction R00948. No gene is listed for this step.
Step 4: ADP-glucose => Amylose. Reaction R02421. No gene is listed for this step.
Step 5: Amylose <=> Starch (R02110, EC 2.4.1.18). Catalysed by 1,4-alpha-glucan branching enzyme: Gbe1 (288333).

[Reaction sequence 2]
Step 1: Starch => D-Glucose 1-phosphate. Starch + Orthophosphate <=> Amylose + D-Glucose 1-phosphate (R02111, EC 2.4.1.1). Catalysed by glycogen phosphorylase: Pygm (24701), Pygb (25739), Pygl (64035); glycogen debranching enzyme: Agl (362029).
Step 2: D-Glucose 1-phosphate <=> D-Glucose 6-phosphate (R08639, EC 5.4.2.2). Catalysed by phosphoglucomutase: Pgm1 (24645).

[Further reactions]
- D-Glucose => D-Glucose 6-phosphate. ATP + D-Glucose <=> ADP + D-Glucose 6-phosphate (R00299, EC 2.7.1.1, 2.7.1.2). Catalysed by hexokinase: Hkdc1 (100364027), Hk1 (25058), Hk2 (25059), Hk3 (25060); glucokinase: Gck (24385).
- D-Glucose 6-phosphate => D-Glucose. D-Glucose 6-phosphate + H2O <=> D-Glucose + Orthophosphate (R00303, EC 3.1.3.9). Catalysed by glucose-6-phosphatase: G6pc1 (25634), G6pc3 (303565).
- alpha,alpha-Trehalose => D-Glucose. alpha,alpha-Trehalose + H2O <=> 2 D-Glucose (R00010, EC 3.2.1.28). Catalysed by alpha,alpha-trehalase: Treh (60576).
- D-Glucose 6-phosphate <=> D-Fructose 6-phosphate (R00771, EC 5.3.1.9). Catalysed by glucose-6-phosphate isomerase: Gpi (292804).
- D-Glucose 1-phosphate => alpha-D-Glucose 1,6-bisphosphate. 3-Phospho-D-glyceroyl phosphate + D-Glucose 1-phosphate <=> 3-Phospho-D-glycerate + alpha-D-Glucose 1,6-bisphosphate (R01660, EC 2.7.1.106). Catalysed by glucose-1,6-bisphosphate synthase: Pgm2l1 (685076).
- Cellobiose => D-Glucose. Cellobiose + H2O <=> 2 D-Glucose (R00306, EC 3.2.1.21). Catalysed by beta-glucosidase: Gba3 (289687).
- Cellodextrin => Cellobiose + D-Glucose. Cellodextrin + (n-2) H2O <=> (n-2) D-Glucose + Cellobiose (R02887, EC 3.2.1.21). Catalysed by beta-glucosidase: Gba3.
- Starch => D-Glucose. Starch + H2O <=> D-Glucose + Starch (R01790, EC 3.2.1.3). Catalysed by maltase-glucoamylase: Mgam (103690059), Mgam2 (312272).
- Starch <=> Dextrin + Maltose (R02112, EC 3.2.1.1). Catalysed by alpha-amylase: 103689940, 120100609, 120100610, Amy1 (24203), Amy2a3 (497039).
- Maltose => D-Glucose. Maltose + H2O <=> 2 D-Glucose (R00028, EC 3.2.1.20). Catalysed by maltase-glucoamylase: Mgam, Mgam2; lysosomal alpha-glucosidase: Gaa (367562); neutral alpha-glucosidase C: Ganc (24382).
- Dextrin => D-Glucose. Dextrin + H2O <=> D-Glucose + Dextrin (R01791, EC 3.2.1.10, 3.2.1.3). Catalysed by sucrase-isomaltase: Si (497756); maltase-glucoamylase: Mgam, Mgam2.
- Maltodextrin => Maltose. Maltodextrin + H2O <=> Maltose (R11262, EC 3.2.1.1). Catalysed by alpha-amylase: 103689940, 120100609, 120100610, Amy1, Amy2a3.
- UDP-glucose => D-Glucose 1-phosphate. UDP-glucose + H2O <=> UMP + D-Glucose 1-phosphate (R00287, EC 3.6.1.9). Catalysed by ectonucleotide pyrophosphatase/phosphodiesterase family member 1/3: Enpp3 (54410), Enpp1 (85496).
- Sucrose => D-Glucose + D-Fructose. Sucrose + H2O <=> D-Fructose + D-Glucose (R00801, EC 3.2.1.10, 3.2.1.20, 3.2.1.48). Catalysed by sucrase-isomaltase: Si; maltase-glucoamylase: Mgam, Mgam2; lysosomal alpha-glucosidase: Gaa; neutral alpha-glucosidase C: Ganc.
- D-Fructose => D-Fructose 6-phosphate. ATP + D-Fructose <=> ADP + D-Fructose 6-phosphate (R00760, EC 2.7.1.1). Catalysed by hexokinase: Hkdc1, Hk1, Hk2, Hk3.
- Isomaltose => D-Glucose. Isomaltose + H2O <=> alpha-D-Glucose + D-Glucose (R01718, EC 3.2.1.10). Catalysed by sucrase-isomaltase: Si.
- beta-D-Glucoside => D-Glucose. beta-D-Glucoside + H2O <=> D-Glucose + ROH (R03527, EC 3.2.1.21). Catalysed by beta-glucosidase: Gba3.

[Other genes on the map]
- Pgm2 (289632): phosphopentomutase [K15779; EC 5.4.2.2, 5.4.2.7]

[Compounds on the reference map, across all species]
UDP-glucose; D-Glucose; D-Fructose 6-phosphate; Sucrose; D-Glucose 6-phosphate; D-Fructose; D-Glucose 1-phosphate; Cellobiose; Maltose; Isomaltose; Starch; Dextran; GDP-glucose; ADP-glucose; CDP-glucose; beta-D-Glucose 1-phosphate; alpha,alpha'-Trehalose 6-phosphate; Amylose; Dextrin; Cellulose; beta-D-Glucoside; 1,3-beta-D-Glucan; Cyclomaltodextrin; alpha,alpha-Trehalose; alpha-D-Glucose 1,6-bisphosphate; Levanbiose; Cellodextrin; Maltodextrin; Sucrose 6'-phosphate; Maltose 6'-phosphate; (2,1-beta-D-Fructosyl)n; 6-Phospho-beta-D-glucosyl-(1,4)-D-glucose; 3-Ketosucrose; Levan; 1-alpha-D-[(1->4)-alpha-D-Glucosyl](n-1)-alpha-D-glucopyranoside; Sucrose 6-phosphate; alpha-Maltose 1-phosphate

This pathway is Starch and sucrose metabolism - Rattus norvegicus (rat).
KEGG pathway rno00500
Class: Metabolism > Carbohydrate metabolism

[Modules complete in this genome]
- Glycogen degradation, glycogen => glucose-6P (M00855)
- Glycogen biosynthesis, glucose-1P => glycogen/starch (M00854)

[Related pathways]
- Glycolysis / Gluconeogenesis; Amino sugar and nucleotide sugar metabolism
